EMBL GEMs Clostridium cellulovorans 743B: Glycine and Serine Metabolism
Organism: Clostridium cellulovorans 743B
8 reactions and 10 genes.
The model file names no subsystems; reactions are grouped by the subsystem or pathway that their identifiers have in BiGG, VMH, KEGG or MetaCyc, so a group may be only a fragment of its pathway.

reaction | equation | compartment | EC | gene rule | PMID
D-serine dehydrogenase | NADP+ + D-Serine <-> 2-Aminomalonate semialdehyde + H+ + NADPH | cytosol | - | WP_010074711.1 | -
L-serine dehydrogenase | NADP+ + L-Serine <-> 2-Aminomalonate semialdehyde + H+ + NADPH | cytosol | 1.1.1.276 | WP_010074711.1 | -
Phosphoglycerate dehydrogenase | 3-Phospho-D-glycerate + NAD+ -> 3-Phosphohydroxypyruvate + H+ + NADH | cytosol | 1.1.1.95 | WP_010077021.1 | -
Phosphoserine transaminase | 3-Phosphohydroxypyruvate + L-Glutamate -> 2-Oxoglutarate + O-Phospho-L-serine | cytosol | 2.6.1.52 | WP_010077007.1 | -
Phosphoserine phosphatase (L-serine) | H2O + O-Phospho-L-serine -> Phosphate + L-Serine | cytosol | 3.1.3.3 | WP_010076950.1 or WP_010077358.1 | -
Glycine hydroxymethyltransferase, reversible | L-Serine + 5,6,7,8-Tetrahydrofolate <-> Glycine + H2O + 5,10-Methylenetetrahydrofolate | cytosol | 2.1.2.1 | WP_010076349.1 or WP_010077236.1 | -
L-serine deaminase | L-Serine -> Ammonium + Pyruvate | cytosol | 4.3.1.19 | WP_010075457.1 or (WP_010076787.1 and WP_010076788.1) | -
L-threonine dehydrogenase | NAD+ + L-Threonine -> L-2-Amino-3-oxobutanoate + H+ + NADH | cytosol | 1.1.1.103 | - | -